Regulon: LOC107417519 targets
Species: Ziziphus jujuba
Database: PlantRegMap
Product: probable WRKY transcription factor 2
Method: promoter motif matches that lie in conserved elements or pass the FunTFBS conservation filter

Targets with a functional binding site (FunTFBS) (10):
LOC107435267 LOC107427369 LOC107430769 LOC107427619 LOC107407016 LOC107418174 LOC107426216 LOC107420857 LOC107431275 LOC107429714

Targets with a motif in a conserved element (89):
LOC107434634, LOC107420216, LOC107426263, LOC107415613, LOC107418217, LOC107412724, LOC107417400, LOC107426454, TRNAN-GUU, LOC107433211, LOC107423320, LOC107414994, LOC107420131, LOC107416174, LOC107432471, LOC107403287, LOC107411508, LOC107435243, LOC107414749, LOC107422582, LOC107424728, LOC107418234, LOC107406603, LOC107425438, LOC107435463,
LOC107426945, LOC107403863, LOC107420803, LOC107404975, LOC107426776, LOC107421714, LOC107431856, LOC107404475, LOC107417007, LOC107426919, LOC107415163, LOC107413015, LOC107419458, LOC107432990, LOC107421101, LOC107416135, LOC107431256, LOC107422610, LOC107413231, LOC107430113, LOC107416908, LOC107419907, LOC107403522, LOC107407514, LOC107413640,
LOC107432485, LOC107430266, LOC107423876, LOC107404615, LOC107432663, LOC107412729, LOC107415098, LOC107432377, LOC107426975, LOC107433625, LOC107412063, LOC107419176, LOC107416568, LOC107435723, LOC107415842, LOC107407600, LOC107417606, LOC107424146, LOC107417717, LOC107424145, LOC107418013, LOC107430343, TRNAL-UAA, LOC107430085, LOC107422595,
LOC107415277, LOC107427522, LOC107433978, LOC107404755, LOC107429517, LOC107432185, LOC107429233, LOC107431760, LOC107435274, LOC107416004, LOC107422530, LOC107422104, LOC107429028, LOC107434115
